Organism: Acinetobacter pragensis. Proteins placed by automatic annotation (unreviewed entries).

Sub-pathway: XMP from IMP
Step 1 of 1: IMP dehydrogenase (EC 1.1.1.205). Genes: guaB (AZH43_11045, A0A151Y2Q9)
  IMP + NAD(+) + H2O = XMP + NADH + H(+) [RHEA:11708]

Pathway: XMP biosynthesis via de novo pathway (purine metabolism) in Acinetobacter pragensis.
